Organism: Homo sapiens

Components:
1. PODXL (Podocalyxin, UniProt O00592)
2. HSPA12A (Heat shock 70 kDa protein 12A, UniProt O43301)
3. PTPRG (Receptor-type tyrosine-protein phosphatase gamma, UniProt P23470)
4. AKAP12 (A-kinase anchor protein 12, UniProt Q02952)
5. NATD1 (Protein NATD1, UniProt Q8N6N6)
6. HSPA12B (Heat shock 70 kDa protein 12B, UniProt Q96MM6)

hu.MAP: huMAP3_10724.1
Evidence: machine learning method evidence used in automatic assertion (ECO:0008004)

Complex: Predicted complex AKAP12-HSPA12A-HSPA12B-NATD1 and others
Complex Portal accession: CPX-25472